Organism: Thermococcus gorgonarius. Proteins placed by automatic annotation (unreviewed entries).

Sub-pathway: 5-amino-6-(D-ribitylamino)uracil from GTP
Step 1 of 4: GTP cyclohydrolase II (EC 3.5.4.25). Genes: ribA (A3K92_04495, A0A2Z2M6D5)
  GTP + 4 H2O = 2,5-diamino-6-hydroxy-4-(5-phosphoribosylamino)-pyrimidine + formate + 2 phosphate + 3 H(+) [RHEA:23704]

Sub-pathway: riboflavin from 2-hydroxy-3-oxobutyl phosphate and 5-amino-6-(D-ribitylamino)uracil
Step 1 of 2: 6,7-dimethyl-8-ribityllumazine synthase (EC 2.5.1.78). Genes: ribH (A3K92_04500, A0A2Z2MA68)
  (2S)-2-hydroxy-3-oxobutyl phosphate + 5-amino-6-(D-ribitylamino)uracil = 6,7-dimethyl-8-(1-D-ribityl)lumazine + phosphate + 2 H2O + H(+) [RHEA:26152]

Not placed at a step:
Other members. Genes: A3K92_03030 (A0A2Z2MDG0)

Pathway: riboflavin biosynthesis (cofactor biosynthesis) in Thermococcus gorgonarius.
